A KEGG organism pathway
Organism: Epinephelus fuscoguttatus (brown-marbled grouper) (Eukaryotes > Animals > Fishes > other Teleostei)
The steps and any description are KEGG's general ones. This genome's genes are matched to them by orthology.

## Reaction sequence 1
(1) Uracil <=> 5,6-Dihydrouracil. 5,6-Dihydrouracil + NADP+ <=> Uracil + NADPH + H+ (R00978, EC 1.3.1.2). Catalysed by dihydropyrimidine dehydrogenase (NADP+): dpydb (125902709).
(2) 5,6-Dihydrouracil <=> 3-Ureidopropionate. 5,6-Dihydrouracil + H2O <=> 3-Ureidopropionate (R02269, EC 3.5.2.2). Catalysed by dihydropyrimidinase: dpys (125893683).
(3) 3-Ureidopropionate => beta-Alanine. 3-Ureidopropionate + H2O <=> beta-Alanine + CO2 + Ammonia (R00905, EC 3.5.1.6). Catalysed by beta-ureidopropionase: upb1 (125889718).
(4) New starting compound: Thymine <=> (R)-5,6-Dihydrothymine. (R)-5,6-Dihydrothymine + NADP+ <=> Thymine + NADPH + H+ (R01415, EC 1.3.1.2). Catalysed by dihydropyrimidine dehydrogenase (NADP+): dpydb.
(5) (R)-5,6-Dihydrothymine <=> (R)-3-Ureidoisobutyrate. (R)-5,6-Dihydrothymine + H2O <=> (R)-3-Ureidoisobutyrate (R03055, EC 3.5.2.2). Catalysed by dihydropyrimidinase: dpys.
(6) (R)-3-Ureidoisobutyrate => (R)-3-Amino-2-methylpropanoate. (R)-3-Ureidoisobutyrate + H2O <=> (R)-3-Amino-2-methylpropanoate + CO2 + Ammonia (R04666, EC 3.5.1.6). Catalysed by beta-ureidopropionase: upb1.

## Reaction sequence 2
(1) UDP => dUDP. dUDP + Thioredoxin disulfide + H2O <=> Thioredoxin + UDP (R02018, EC 1.17.4.1). Catalysed by ribonucleoside-diphosphate reductase subunit M1: 125889283, 125898128; ribonucleoside-diphosphate reductase subunit M2: 125897177, 125897495, rrm2b (125905256).
(2) dUDP <=> dUTP. ATP + dUDP <=> ADP + dUTP (R02331, EC 2.7.4.6). Catalysed by nucleoside-diphosphate kinase: nme3 (125878952), nme4 (125878955), 125879643, 125880899, nme7 (125895697), nme6 (125896559); adenylate/nucleoside-diphosphate kinase: ak9 (125896644).
(3) dUTP => dUMP. dUTP + H2O <=> dUMP + Diphosphate (R02100, EC 3.6.1.23). Catalysed by dUTP diphosphatase: dut (125898870).
(4) dUMP => dTMP. dUMP + 5,10-Methylenetetrahydrofolate <=> Dihydrofolate + dTMP (R02101, EC 2.1.1.45). Catalysed by thymidylate synthase: tyms (125881928).
(5) dTMP => dTDP. ATP + dTMP <=> ADP + dTDP (R02094, EC 2.7.4.9). Catalysed by dTMP kinase: dtymk (125896314).
(6) dTDP <=> dTTP. ATP + dTDP <=> ADP + dTTP (R02093, EC 2.7.4.6). Catalysed by nucleoside-diphosphate kinase: nme3, nme4, 125879643, 125880899, nme7, nme6; adenylate/nucleoside-diphosphate kinase: ak9.

## Reaction sequence 3
(1) UMP <=> UDP. ATP + UMP <=> ADP + UDP (R00158, EC 2.7.4.14). Catalysed by UMP-CMP kinase: cmpk1 (125902337); UMP-CMP kinase 2, mitochondrial: cmpk2 (125901137).
(2) UDP <=> UTP. ATP + UDP <=> ADP + UTP (R00156, EC 2.7.4.6). Catalysed by nucleoside-diphosphate kinase: nme3, nme4, 125879643, 125880899, nme7, nme6; adenylate/nucleoside-diphosphate kinase: ak9.
(3) UTP => CTP. ATP + UTP + Ammonia <=> ADP + Orthophosphate + CTP (R00571, EC 6.3.4.2). Catalysed by CTP synthase: 125892907, ctps1a (125905005). Alternatively: ATP + UTP + L-Glutamine + H2O <=> ADP + Orthophosphate + CTP + L-Glutamate (R00573, EC 6.3.4.2). Catalysed by CTP synthase: 125892907, ctps1a.
(4) CTP <=> CDP. ATP + CDP <=> ADP + CTP (R00570, EC 2.7.4.6). Catalysed by nucleoside-diphosphate kinase: nme3, nme4, 125879643, 125880899, nme7, nme6; adenylate/nucleoside-diphosphate kinase: ak9.

## Reaction sequence 4
(1) ADP => dADP. dADP + Thioredoxin disulfide + H2O <=> Thioredoxin + ADP (R02017, EC 1.17.4.1). Catalysed by ribonucleoside-diphosphate reductase subunit M1: 125889283, 125898128; ribonucleoside-diphosphate reductase subunit M2: 125897177, 125897495, rrm2b.
(2) dADP => dATP. ATP + dADP <=> ADP + dATP (R01137, EC 2.7.4.6). Catalysed by nucleoside-diphosphate kinase: nme3, nme4, 125879643, 125880899, nme7, nme6; adenylate/nucleoside-diphosphate kinase: ak9.
(3) New starting compound: GDP => dGDP. dGDP + Thioredoxin disulfide + H2O <=> GDP + Thioredoxin (R02019, EC 1.17.4.1). Catalysed by ribonucleoside-diphosphate reductase subunit M1: 125889283, 125898128; ribonucleoside-diphosphate reductase subunit M2: 125897177, 125897495, rrm2b.
(4) dGDP => dGTP. ATP + dGDP <=> ADP + dGTP (R01857, EC 2.7.4.6). Catalysed by nucleoside-diphosphate kinase: nme3, nme4, 125879643, 125880899, nme7, nme6; adenylate/nucleoside-diphosphate kinase: ak9.
(5) New starting compound: CDP => dCDP. dCDP + Thioredoxin disulfide + H2O <=> Thioredoxin + CDP (R02024, EC 1.17.4.1). Catalysed by ribonucleoside-diphosphate reductase subunit M1: 125889283, 125898128; ribonucleoside-diphosphate reductase subunit M2: 125897177, 125897495, rrm2b.
(6) dCDP <=> dCTP. ATP + dCDP <=> ADP + dCTP (R02326, EC 2.7.4.6). Catalysed by nucleoside-diphosphate kinase: nme3, nme4, 125879643, 125880899, nme7, nme6; adenylate/nucleoside-diphosphate kinase: ak9.
(7) New starting compound: UDP => dUDP. Reaction R02018 (125889283, 125898128, 125897177, 125897495, rrm2b), as in step 1 of reaction sequence 2.
(8) dUDP <=> dUTP. Reaction R02331 (nme3, nme4, 125879643, 125880899, nme7, nme6, ak9), as in step 2 of reaction sequence 2.

## Reaction sequence 5
(1) L-Glutamine => Carbamoyl phosphate. 2 ATP + L-Glutamine + HCO3- + H2O <=> 2 ADP + Orthophosphate + L-Glutamate + Carbamoyl phosphate (R00575, EC 6.3.5.5). Catalysed by carbamoyl-phosphate synthase / aspartate carbamoyltransferase / dihydroorotase: cad (125896704).
(2) Carbamoyl phosphate => N-Carbamoyl-L-aspartate. Carbamoyl phosphate + L-Aspartate <=> Orthophosphate + N-Carbamoyl-L-aspartate (R01397, EC 2.1.3.2). Catalysed by carbamoyl-phosphate synthase / aspartate carbamoyltransferase / dihydroorotase: cad.
(3) N-Carbamoyl-L-aspartate <=> (S)-Dihydroorotate. (S)-Dihydroorotate + H2O <=> N-Carbamoyl-L-aspartate (R01993, EC 3.5.2.3). Catalysed by carbamoyl-phosphate synthase / aspartate carbamoyltransferase / dihydroorotase: cad.
(4) (S)-Dihydroorotate <=> Orotate. (S)-Dihydroorotate + Quinone <=> Orotate + Hydroquinone (R01868, EC 1.3.5.2). Catalysed by dihydroorotate dehydrogenase: dhodh (125900636).
(5) Orotate + 5-Phospho-alpha-D-ribose 1-diphosphate <=> Orotidine 5'-phosphate. Orotidine 5'-phosphate + Diphosphate <=> Orotate + 5-Phospho-alpha-D-ribose 1-diphosphate (R01870, EC 2.4.2.10). Catalysed by uridine monophosphate synthetase: umps (125900037).
(6) Orotidine 5'-phosphate => UMP. Orotidine 5'-phosphate <=> UMP + CO2 (R00965, EC 4.1.1.23). Catalysed by uridine monophosphate synthetase: umps.

## Further reactions
UMP => Uridine. UMP + H2O <=> Uridine + Orthophosphate (R00963, EC 3.1.3.5). Catalysed by 5'-nucleotidase: nt5c2l1 (125878568), 125880947, nt5c2b (125885413), 125886765, 125897048, 125900500, nt5c2a (125903970), nt5c1aa (125904584); 5'-nucleotidase: nt5e (125897233), 125901160, 125905187, 125905188.
Uridine => UMP. ATP + Uridine <=> ADP + UMP (R00964, EC 2.7.1.48). Catalysed by uridine kinase: uckl1b (125891326), uckl1a (125891735), uck2a (125896095), si:ch211-243j20.2 (125896913), uck2b (125902074), uck1 (125906346).
Uracil <=> Pseudouridine 5'-phosphate. Uracil + D-Ribose 5-phosphate <=> Pseudouridine 5'-phosphate + H2O (R01055, EC 4.2.1.70). Catalysed by pseudouridylate synthase / pseudouridine kinase: zgc:136858 (125887315).
Uridine => UMP. UTP + Uridine <=> UDP + UMP (R00967). Catalysed by uridine kinase: uckl1b, uckl1a, uck2a, si:ch211-243j20.2, uck2b, uck1.
Uridine => UMP. GTP + Uridine <=> GDP + UMP (R00968, EC 2.7.1.48). Catalysed by uridine kinase: uckl1b, uckl1a, uck2a, si:ch211-243j20.2, uck2b, uck1.
Uridine => UMP. ITP + Uridine <=> IDP + UMP (R00970). Catalysed by uridine kinase: uckl1b, uckl1a, uck2a, si:ch211-243j20.2, uck2b, uck1.
Uridine <=> Uracil. Uridine + Orthophosphate <=> Uracil + alpha-D-Ribose 1-phosphate (R01876, EC 2.4.2.3). Catalysed by uridine phosphorylase: upp1 (125893793), upp2 (125899231).
Uridine => UMP. dGTP + Uridine <=> dGDP + UMP (R01880). Catalysed by uridine kinase: uckl1b, uckl1a, uck2a, si:ch211-243j20.2, uck2b, uck1.
Uridine => UMP. dTTP + Uridine <=> dTDP + UMP (R02097). Catalysed by uridine kinase: uckl1b, uckl1a, uck2a, si:ch211-243j20.2, uck2b, uck1.
Uridine => UMP. dCTP + Uridine <=> dCDP + UMP (R02327). Catalysed by uridine kinase: uckl1b, uckl1a, uck2a, si:ch211-243j20.2, uck2b, uck1.
Uridine => UMP. dUTP + Uridine <=> dUDP + UMP (R02332). Catalysed by uridine kinase: uckl1b, uckl1a, uck2a, si:ch211-243j20.2, uck2b, uck1.
UDP => UMP. UDP + H2O <=> UMP + Orthophosphate (R00155, EC 3.6.1.5, 3.6.1.6). Catalysed by apyrase: entpd1 (125881113), entpd3 (125893925); ectonucleoside triphosphate diphosphohydrolase 5/6: 125897286, entpd5a (125900686), entpd6 (125903439); soluble calcium-activated nucleotidase 1: cant1a (125879806), cant1b (125885651); ectonucleoside triphosphate diphosphohydrolase 4: entpd4 (125890566).
dUMP => dUDP. ATP + dUMP <=> ADP + dUDP (R02098, EC 2.7.4.9). Catalysed by dTMP kinase: dtymk.
dUMP => Deoxyuridine. dUMP + H2O <=> Deoxyuridine + Orthophosphate (R02102, EC 3.1.3.5, 3.1.3.89). Catalysed by 5'-nucleotidase: nt5c2l1, 125880947, nt5c2b, 125886765, 125897048, 125900500, nt5c2a, nt5c1aa; 5'-deoxynucleotidase: hddc2 (125896760); 5'-nucleotidase: nt5e, 125901160, 125905187, 125905188.
Deoxyuridine => dUMP. ATP + Deoxyuridine <=> ADP + dUMP (R02099, EC 2.7.1.21). Catalysed by thymidine kinase: tk1 (125886034), tk2 (125904004).
Deoxyuridine <=> Uracil. Deoxyuridine + Orthophosphate <=> Uracil + 2-Deoxy-D-ribose 1-phosphate (R02484, EC 2.4.2.3, 2.4.2.4). Catalysed by uridine phosphorylase: upp1, upp2; thymidine phosphorylase: 125882626.
dTMP => Thymidine. dTMP + H2O <=> Thymidine + Orthophosphate (R01569, EC 3.1.3.5, 3.1.3.89). Catalysed by 5'-nucleotidase: nt5c2l1, 125880947, nt5c2b, 125886765, 125897048, 125900500, nt5c2a, nt5c1aa; 5'-deoxynucleotidase: hddc2; 5'-nucleotidase: nt5e, 125901160, 125905187, 125905188.
Thymidine => dTMP. ATP + Thymidine <=> ADP + dTMP (R01567, EC 2.7.1.21). Catalysed by thymidine kinase: tk1, tk2.
Thymidine <=> Thymine + 2-Deoxy-D-ribose 1-phosphate. Thymidine + Orthophosphate <=> Thymine + 2-Deoxy-D-ribose 1-phosphate (R01570, EC 2.4.2.4). Catalysed by thymidine phosphorylase: 125882626.
dTDP => dTMP. dTDP + H2O <=> dTMP + Orthophosphate (R02092, EC 3.6.1.5). Catalysed by apyrase: entpd1, entpd3.
dTTP => dTDP. dTTP + H2O <=> dTDP + Orthophosphate (R02095, EC 3.6.1.5). Catalysed by apyrase: entpd1, entpd3.
dTTP => dTMP. dTTP + H2O <=> dTMP + Diphosphate (R11323, EC 3.6.1.9, 3.6.1.-). Catalysed by ectonucleotide pyrophosphatase/phosphodiesterase family member 1/3: enpp1 (125896935), 125904193; putative bifunctional nucleoside triphosphate pyrophosphatase / methyltransferase: asmtl (125899354).
UTP => UDP. UTP + H2O <=> UDP + Orthophosphate (R00159, EC 3.6.1.5). Catalysed by apyrase: entpd1, entpd3.
UTP => UMP. UTP + H2O <=> UMP + Diphosphate (R00662, EC 3.6.1.9, 3.6.1.-). Catalysed by ectonucleotide pyrophosphatase/phosphodiesterase family member 1/3: enpp1, 125904193; putative bifunctional nucleoside triphosphate pyrophosphatase / methyltransferase: asmtl.
CTP => CMP. CTP + H2O <=> CMP + Diphosphate (R00515, EC 3.6.1.9, 3.6.1.-). Catalysed by ectonucleotide pyrophosphatase/phosphodiesterase family member 1/3: enpp1, 125904193; putative bifunctional nucleoside triphosphate pyrophosphatase / methyltransferase: asmtl.
Cytidine => CMP. ATP + Cytidine <=> ADP + CMP (R00513, EC 2.7.1.48). Catalysed by uridine kinase: uckl1b, uckl1a, uck2a, si:ch211-243j20.2, uck2b, uck1.
CMP => Cytidine. CMP + H2O <=> Cytidine + Orthophosphate (R00511, EC 3.1.3.5, 3.1.3.91). Catalysed by 5'-nucleotidase: nt5c2l1, 125880947, nt5c2b, 125886765, 125897048, 125900500, nt5c2a, nt5c1aa; 5'-nucleotidase: nt5e, 125901160, 125905187, 125905188; 7-methylguanosine nucleotidase: 125879944, 125880872, nt5c3a (125892609).
Cytidine => CMP. UTP + Cytidine <=> UDP + CMP (R00516). Catalysed by uridine kinase: uckl1b, uckl1a, uck2a, si:ch211-243j20.2, uck2b, uck1.
CMP <=> CDP. ATP + CMP <=> ADP + CDP (R00512, EC 2.7.4.14). Catalysed by UMP-CMP kinase: cmpk1; UMP-CMP kinase 2, mitochondrial: cmpk2.
CDP => CMP. CDP + H2O <=> CMP + Orthophosphate (R00514, EC 3.6.1.5). Catalysed by apyrase: entpd1, entpd3.
dCTP => dCMP. dCTP + H2O <=> dCMP + Diphosphate (R01668, EC 3.6.1.12). Catalysed by dCTP diphosphatase: dctpp1 (125885596).
dCMP => dUMP. dCMP + H2O <=> dUMP + Ammonia (R01663, EC 3.5.4.12). Catalysed by dCMP deaminase: dctd (125885177), 125885765, 125886282.
dCMP => Deoxycytidine. dCMP + H2O <=> Deoxycytidine + Orthophosphate (R01664, EC 3.1.3.5, 3.1.3.89). Catalysed by 5'-nucleotidase: nt5c2l1, 125880947, nt5c2b, 125886765, 125897048, 125900500, nt5c2a, nt5c1aa; 5'-deoxynucleotidase: hddc2; 5'-nucleotidase: nt5e, 125901160, 125905187, 125905188.
Deoxycytidine => dCMP. ATP + Deoxycytidine <=> ADP + dCMP (R01666, EC 2.7.1.74). Catalysed by deoxycitidine/deoxyadenosine/deoxyguanosine kinase: dck (125878662), zgc:110540 (125898207).
dCMP <=> dCDP. ATP + dCMP <=> ADP + dCDP (R01665, EC 2.7.4.14). Catalysed by UMP-CMP kinase: cmpk1; UMP-CMP kinase 2, mitochondrial: cmpk2.
2'-Deoxy-5-hydroxymethylcytidine-5'-diphosphate => 2'-Deoxy-5-hydroxymethylcytidine-5'-triphosphate. 2'-Deoxy-5-hydroxymethylcytidine-5'-diphosphate + ATP <=> 2'-Deoxy-5-hydroxymethylcytidine-5'-triphosphate + ADP (R00139, EC 2.7.4.6). Catalysed by nucleoside-diphosphate kinase: nme3, nme4, 125879643, 125880899, nme7, nme6.
Deoxycytidine => Deoxyuridine. Deoxycytidine + H2O <=> Deoxyuridine + Ammonia (R02485, EC 3.5.4.5). Catalysed by cytidine deaminase: 125882209, cdab (125886978); cytidine deaminase: cdadc1 (125885120).
Cytidine => CMP. GTP + Cytidine <=> GDP + CMP (R00517, EC 2.7.1.48). Catalysed by uridine kinase: uckl1b, uckl1a, uck2a, si:ch211-243j20.2, uck2b, uck1.
Cytidine => CMP. dATP + Cytidine <=> dADP + CMP (R01548). Catalysed by uridine kinase: uckl1b, uckl1a, uck2a, si:ch211-243j20.2, uck2b, uck1.
Cytidine => Uridine. Cytidine + H2O <=> Uridine + Ammonia (R01878, EC 3.5.4.5). Catalysed by cytidine deaminase: 125882209, cdab; cytidine deaminase: cdadc1.
Cytidine => CMP. dGTP + Cytidine <=> dGDP + CMP (R02091). Catalysed by uridine kinase: uckl1b, uckl1a, uck2a, si:ch211-243j20.2, uck2b, uck1.
Cytidine => CMP. dCTP + Cytidine <=> dCDP + CMP (R02371). Catalysed by uridine kinase: uckl1b, uckl1a, uck2a, si:ch211-243j20.2, uck2b, uck1.
Cytidine => CMP. dUTP + Cytidine <=> dUDP + CMP (R02372). Catalysed by uridine kinase: uckl1b, uckl1a, uck2a, si:ch211-243j20.2, uck2b, uck1.
CTP => CDP. CTP + H2O <=> CDP + Orthophosphate (R00569, EC 3.6.1.5). Catalysed by apyrase: entpd1, entpd3.
P1,P4-Bis(5'-uridyl) tetraphosphate => UTP. P1,P4-Bis(5'-uridyl) tetraphosphate + H2O <=> UTP + UMP (R00969, EC 3.6.1.17). Catalysed by bis(5'-nucleosidyl)-tetraphosphatase: nudt2 (125893981).
Pseudouridine => Pseudouridine 5'-phosphate. ATP + Pseudouridine <=> ADP + Pseudouridine 5'-phosphate (R03315, EC 2.7.1.83). Catalysed by pseudouridylate synthase / pseudouridine kinase: zgc:136858.

## Compounds on the reference map, across all species
UDP; DNA; RNA; CMP; CTP; L-Glutamine; UTP; Urea; beta-Alanine; UMP; Uracil; CDP; 5-Phospho-alpha-D-ribose 1-diphosphate; Carbamoyl phosphate; Thymine; Thymidine; 3-Oxopropanoate; dCMP; Orotate; Uridine; (S)-Dihydroorotate; dTDP; dTMP; dUMP; Cytosine; Malonate; 5,6-Dihydrouracil; N-Carbamoyl-L-aspartate; dCTP; dTTP; dUTP; Cytidine; Deoxyuridine; 2-Deoxy-D-ribose 1-phosphate; dCDP; Barbiturate; Deoxycytidine; 3',5'-Cyclic CMP; 3-Hydroxypropanoate; Orotidine 5'-phosphate; Pseudouridine 5'-phosphate; (R)-3-Amino-2-methylpropanoate; dUDP; 3'-UMP; Carbamate; Pseudouridine; Methylmalonate; 2',3'-Cyclic CMP; 2',3'-Cyclic UMP; 5-Methylcytosine; 3-Ureidopropionate; 5-Hydroxymethyldeoxycytidylate; 5-Methylbarbiturate; 3'-CMP; P1,P4-Bis(5'-uridyl) tetraphosphate; 2'-Deoxy-5-hydroxymethylcytidine-5'-diphosphate; 2'-Deoxy-5-hydroxymethylcytidine-5'-triphosphate; 3-Oxo-3-ureidopropanoate; (Z)-3-Ureidoacrylate peracid; (Z)-3-Peroxyaminoacrylate; Aminoacrylate; Ureidoacrylate; 3-Oxo-3-ureidoisobutyrate; (R)-5,6-Dihydrothymine; (R)-3-Ureidoisobutyrate; 3',5'-Cyclic UMP

Name of this pathway: Pyrimidine metabolism - Epinephelus fuscoguttatus (brown-marbled grouper)
KEGG pathway efo00240
Class: Metabolism > Nucleotide metabolism

## Modules complete in this genome
Pyrimidine degradation, uracil => beta-alanine, thymine => 3-aminoisobutanoate (M00046)
Pyrimidine ribonucleotide biosynthesis, UMP => UDP/UTP,CDP/CTP (M00052)
Deoxyribonucleotide biosynthesis, ADP/GDP/CDP/UDP => dATP/dGTP/dCTP/dUTP (M00053)
Pyrimidine deoxyribonucleotide biosynthesis, UDP => dTTP (M00938)

## Related pathways
Pentose phosphate pathway; Arginine biosynthesis; Alanine, aspartate and glutamate metabolism; Valine, leucine and isoleucine degradation; beta-Alanine metabolism
